Organism: Allosphingorhabdus lutea. Proteins placed by automatic annotation (unreviewed entries).

Other members. Genes: efp (LPB140_07085, A0A1L3JF50)

Pathway: polypeptide chain elongation (protein biosynthesis) in Allosphingorhabdus lutea.
